Pathway: Nicotinate and nicotinamide metabolism - Pantoea dispersa
KEGG pathway pdip00760
Organism: Pantoea dispersa (Prokaryotes > Bacteria > Enterobacteria > Pantoea)
Derived from the reference map by orthology, which does not show that the pathway is active here.
Only part of this genome's gene assignments is listed here.
Class: Metabolism > Metabolism of cofactors and vitamins

NAD biosynthesis, aspartate => quinolinate => NAD (module M00115, complete in this genome)
1) L-Aspartate => Iminoaspartate. L-Aspartate + Oxygen <=> Iminoaspartate + Hydrogen peroxide (R00481, EC 1.4.3.16). Catalysed by L-aspartate oxidase: nadB (KFZ74_05070).
2) Iminoaspartate => Quinolinate. Quinolinate + 2 H2O + Orthophosphate <=> Iminoaspartate + Glycerone phosphate (R04292, EC 2.5.1.72). Catalysed by quinolinate synthase: nadA (KFZ74_14060).
3) Quinolinate => Nicotinate D-ribonucleotide. Nicotinate D-ribonucleotide + Diphosphate + CO2 <=> Quinolinate + 5-Phospho-alpha-D-ribose 1-diphosphate (R03348, EC 2.4.2.19). Catalysed by nicotinate-nucleotide pyrophosphorylase (carboxylating): nadC (KFZ74_16470).
4) Nicotinate D-ribonucleotide <=> Deamino-NAD+. ATP + Nicotinate D-ribonucleotide <=> Diphosphate + Deamino-NAD+ (R03005, EC 2.7.7.1, 2.7.7.18). Catalysed by nicotinate-nucleotide adenylyltransferase: nadD (KFZ74_14425); HTH-type transcriptional regulator, transcriptional repressor of NAD biosynthesis genes: nadR (KFZ74_03640).
5) Deamino-NAD+ => NAD+. ATP + Deamino-NAD+ + Ammonia <=> AMP + Diphosphate + NAD+ (R00189, EC 6.3.1.5). Catalysed by NAD+ synthase: nadE (KFZ74_11685).

Further reactions
- Nicotinate D-ribonucleotide <=> Nicotinate. Nicotinate D-ribonucleotide + Diphosphate + ADP + Orthophosphate <=> Nicotinate + 5-Phospho-alpha-D-ribose 1-diphosphate + ATP + H2O + H+ (R01724, EC 6.3.4.21). Catalysed by nicotinate phosphoribosyltransferase: pncB (KFZ74_13075).
- Nicotinate D-ribonucleotide => Nicotinate D-ribonucleoside. Nicotinate D-ribonucleotide + H2O <=> Nicotinate D-ribonucleoside + Orthophosphate (R03346, EC 3.1.3.5). Catalysed by 5'-nucleotidase / UDP-sugar diphosphatase: KFZ74_14965.
- Nicotinate D-ribonucleoside <=> Nicotinate. Nicotinate D-ribonucleoside + Orthophosphate <=> Nicotinate + alpha-D-Ribose 1-phosphate + H+ (R02295, EC 2.4.2.1). Catalysed by purine-nucleoside phosphorylase: deoD (KFZ74_16990).
- Deamino-NAD+ => Nicotinate D-ribonucleotide. Deamino-NAD+ + H2O <=> AMP + Nicotinate D-ribonucleotide (R03004, EC 3.6.1.22, 3.6.1.9). Catalysed by NAD+ diphosphatase: nudC (KFZ74_18455); nucleoside triphosphate diphosphatase: mazG (KFZ74_04475).
- Nicotinamide => Nicotinate. Nicotinamide + H2O <=> Nicotinate + Ammonia (R01268, EC 3.5.1.19). Catalysed by nicotinamidase/pyrazinamidase: pncA (KFZ74_09730).
- NAD+ => Nicotinamide D-ribonucleotide. NAD+ + H2O <=> AMP + Nicotinamide D-ribonucleotide (R00103, EC 3.6.1.22, 3.6.1.9). Catalysed by NAD+ diphosphatase: nudC; nucleoside triphosphate diphosphatase: mazG.
- Nicotinamide D-ribonucleotide <=> NAD+. ATP + Nicotinamide D-ribonucleotide <=> Diphosphate + NAD+ (R00137, EC 2.7.7.1, 2.7.7.18). Catalysed by nicotinate-nucleotide adenylyltransferase: nadD; HTH-type transcriptional regulator, transcriptional repressor of NAD biosynthesis genes: nadR.
- NAD+ => NADP+. ATP + NAD+ <=> ADP + NADP+ (R00104, EC 2.7.1.23). Catalysed by NAD+ kinase: nadK (KFZ74_05040).
- NAD+ <=> NADP+. NADPH + NAD+ <=> NADP+ + NADH (R00112, EC 1.6.1.1). Catalysed by NAD(P) transhydrogenase: sthA (KFZ74_00545).
- NAD+ => Nicotinamide. NAD+ + Histone N6-acetyl-L-lysine + H2O <=> Nicotinamide + Histone-L-lysine + O-Acetyl-ADP-ribose + H+ (R10633, EC 2.3.1.286). Catalysed by NAD-dependent protein deacetylase/lipoamidase: cobB (KFZ74_12265).
- NAD+ => Nicotinamide. NAD+ + Protein N6-acetyl-L-lysine + H2O <=> Nicotinamide + Protein lysine + O-Acetyl-ADP-ribose + H+ (R10634, EC 2.3.1.286). Catalysed by NAD-dependent protein deacetylase/lipoamidase: cobB.
- NAD+ <=> NADP+. NADPH + NAD+ + H+ <=> NADP+ + NADH + H+ (R13176, EC 7.1.1.1). Catalysed by proton-translocating NAD(P)+ transhydrogenase subunit alpha: pntA (KFZ74_10870); proton-translocating NAD(P)+ transhydrogenase subunit beta: pntB (KFZ74_10865).
- Nicotinamide D-ribonucleotide => Nicotinate D-ribonucleotide. Nicotinamide D-ribonucleotide + H2O <=> Nicotinate D-ribonucleotide + Ammonia (R02322, EC 3.5.1.42). Catalysed by nicotinamide-nucleotide amidase: pncC (KFZ74_04625).
- Nicotinamide D-ribonucleotide => Nicotinamide-beta-riboside. Nicotinamide D-ribonucleotide + H2O <=> Nicotinamide-beta-riboside + Orthophosphate (R02323, EC 3.1.3.5). Catalysed by 5'-nucleotidase / UDP-sugar diphosphatase: KFZ74_14965.
- Nicotinamide-beta-riboside <=> Nicotinamide. Nicotinamide-beta-riboside + Orthophosphate <=> Nicotinamide + alpha-D-Ribose 1-phosphate (R02294, EC 2.4.2.1). Catalysed by purine-nucleoside phosphorylase: deoD.
- Nicotinamide-beta-riboside => Nicotinamide D-ribonucleotide. ATP + Nicotinamide-beta-riboside <=> ADP + Nicotinamide D-ribonucleotide (R02324, EC 2.7.1.22). Catalysed by HTH-type transcriptional regulator, transcriptional repressor of NAD biosynthesis genes: nadR.

Modules complete in this genome
- NAD biosynthesis, aspartate => quinolinate => NAD (M00115)
